A KEGG organism pathway
Organism: Streptomyces buecherae (Prokaryotes > Bacteria > Actinomycetota > Streptomyces)
Derived from the reference map by orthology, which does not show that the pathway is active here.

## Reactions
* N-Acylsphingosine => Sphingosine. N-Acylsphingosine + H2O <=> Fatty acid + Sphingosine (R01494, EC 3.5.1.23). Catalysed by neutral ceramidase: H7H31_20175.
* Dihydroceramide => Sphinganine. Dihydroceramide + H2O <=> Fatty acid + Sphinganine (R06518, EC 3.5.1.23). Catalysed by neutral ceramidase: H7H31_20175.
* Phytoceramide => Phytosphingosine. Phytoceramide + H2O <=> Fatty acid + Phytosphingosine (R06528, EC 3.5.1.23). Catalysed by neutral ceramidase: H7H31_20175.
* Lactosylceramide => Glucosylceramide. Lactosylceramide + H2O <=> Glucosylceramide + D-Galactose (R03355, EC 3.2.1.23). Catalysed by beta-galactosidase: H7H31_30215.
* Gangliotriaosylceramide-II3 sulfate => Lactosylceramide sulfate. Gangliotriaosylceramide-II3 sulfate + H2O <=> Lactosylceramide sulfate + N-Acetyl-D-galactosamine (R12963, EC 3.2.1.52). Catalysed by hexosaminidase: H7H31_21190.
* GM4 => Galactosylceramide. Galactosylceramide + N-Acetylneuraminate <=> GM4 + H2O (R04018, EC 3.2.1.18). Catalysed by sialidase-1: H7H31_26170, H7H31_29300, H7H31_11995.
* Globoside => alpha-D-Galactosyl-(1->4)-beta-D-galactosyl-(1->4)-beta-D-glucosyl-(1<->1)-ceramide. alpha-D-Galactosyl-(1->4)-beta-D-galactosyl-(1->4)-beta-D-glucosyl-(1<->1)-ceramide + N-Acetyl-D-galactosamine <=> Globoside + H2O (R04184, EC 3.2.1.52). Catalysed by hexosaminidase: H7H31_21190.
* N-Acetyl-D-galactosaminyl-(N-acetylneuraminyl)-D-galactosyl-D-glucosylceramide => GM3. N-Acetyl-D-galactosaminyl-(N-acetylneuraminyl)-D-galactosyl-D-glucosylceramide + H2O <=> GM3 + N-Acetyl-D-galactosamine (R04586, EC 3.2.1.52). Catalysed by hexosaminidase: H7H31_21190.
* GM3 => Lactosylceramide. Lactosylceramide + N-Acetylneuraminate <=> GM3 + H2O (R03491, EC 3.2.1.18). Catalysed by sialidase-1: H7H31_26170, H7H31_29300, H7H31_11995.
* GA2 => Lactosylceramide. GA2 + H2O <=> Lactosylceramide + N-Acetyl-D-galactosamine (R03492, EC 3.2.1.52). Catalysed by hexosaminidase: H7H31_21190.

The pathway described above: Sphingolipid metabolism - Streptomyces buecherae
KEGG pathway sby00600
Class: Metabolism > Lipid metabolism
